Organism: Oryza brachyantha
Source: MapMan bin assignment (PLAZA 5.0)

Genes assigned to this bin (1):
- LOC102722233 (ribosome biogenesis protein BOP1 homolog)

MapMan bin: Protein biosynthesis > ribosome biogenesis > large ribosomal subunit (LSU) > LSU processome > pre-60S ribosomal subunit nuclear assembly > PES-BOP1-WDR12 (PeBoW) complex > component BOP1
Identifier: 17.1.2.2.1.10.2
Parent bin: Protein biosynthesis > ribosome biogenesis > large ribosomal subunit (LSU) > LSU processome > pre-60S ribosomal subunit nuclear assembly > PES-BOP1-WDR12 (PeBoW) complex
